Organism: Zea mays
Source: MapMan bin assignment (PLAZA 5.0)

Genes assigned to this bin (3):
- LOC100281433 (uncharacterized LOC100281433)
- LOC103651094 (two-component response regulator-like PRR1)
- Zm00001eb247330

MapMan bin: Multi-process regulation > circadian clock system > evening oscillator protein (TOC1)
Identifier: 27.1.3
Parent bin: Multi-process regulation > circadian clock system
